Multi-process regulation > TOR (Target Of Rapamycin) signalling > TORC complex > phosphatidylinositol kinase component TOR
Eucalyptus grandis, MapMan bin assignment (PLAZA 5.0)

Identifier: 27.10.1.1
Parent bin: Multi-process regulation > TOR (Target Of Rapamycin) signalling > TORC complex

Genes assigned to this bin (3):
- LOC104438610 (serine/threonine-protein kinase TOR)
- LOC104419800 (serine/threonine-protein kinase TOR)
- LOC104419805 (serine/threonine-protein kinase TOR)
